Organism: Arabidopsis thaliana
Source: MapMan bin assignment (PLAZA 5.0)

Genes assigned to this bin (2):
- AT5G63300 (Ribosomal protein S21 family protein)
- GHS1 (Ribosomal protein S21 family protein)

MapMan bin: Protein biosynthesis > organelle machinery > plastidial ribosome > small ribosomal subunit proteome > component psRPS21 or mtRPS21
Identifier: 17.7.2.2.21
Parent bin: Protein biosynthesis > organelle machinery > plastidial ribosome > small ribosomal subunit proteome
